Fatty acid biosynthesis in Mycetohabitans endofungorum

Class: Lipid metabolism. Proteins placed by automatic annotation (unreviewed entries).

Member: enoyl-[acyl-carrier-protein] reductase (NADH) (EC 1.3.1.9). Genes: B0O95_11310 (A0A2P5K7R8)
  a 2,3-saturated acyl-[ACP] + NAD(+) = a (2E)-enoyl-[ACP] + NADH + H(+) [RHEA:10240]
Member: beta-ketoacyl-[acyl-carrier-protein] synthase III (EC 2.3.1.180). Genes: fabH (B0O95_101241, A0A2P5KEM3)
  malonyl-[ACP] + acetyl-CoA + H(+) = 3-oxobutanoyl-[ACP] + CO2 + CoA [RHEA:12080]
Member: 3-oxoacyl-[acyl-carrier-protein] reductase (EC 1.1.1.100). Genes: B0O95_101243 (A0A2P5KEL1)
  a (3R)-hydroxyacyl-[ACP] + NADP(+) = a 3-oxoacyl-[ACP] + NADPH + H(+) [RHEA:17397]
Member: beta-ketoacyl-[acyl-carrier-protein] synthase I (EC 2.3.1.41); beta-ketoacyl-[acyl-carrier-protein] synthase II (EC 2.3.1.179). Genes: B0O95_101245 (A0A2P5KEN0)
  a fatty acyl-[ACP] + malonyl-[ACP] + H(+) = a 3-oxoacyl-[ACP] + holo-[ACP] + CO2 [RHEA:22836]
  (9Z)-hexadecenoyl-[ACP] + malonyl-[ACP] + H(+) = 3-oxo-(11Z)-octadecenoyl-[ACP] + holo-[ACP] + CO2 [RHEA:55040]
Other members. Genes: B0O95_10857 (A0A2P5K9K0), acpP (B0O95_101244, A0A2P5KEN3)
